Target: PSMD4
Organism: Homo sapiens
Evidence: text mining, prediction, high-throughput screens or automatic expansion of pathway diagrams; not curated as such by hand
Identifier: P55036
Protein name: 26S proteasome non-ATPase regulatory subunit 4

Text-mined or predicted regulation:
MAPK8 (Mitogen-activated protein kinase 8) acts on PSMD4 [NetworKIN; PMID 17570479]
ESR1 (Estrogen receptor) induces transcription of PSMD4 [ExTRI; PMID 11696545, 12648521, 18457947, 23580568, 9253789]
ESR2 (Estrogen receptor beta) induces transcription of PSMD4 [ExTRI; PMID 12648521]
HNF4A (Hepatocyte nuclear factor 4-alpha) induces transcription of PSMD4 [ExTRI, PAZAR, DoRothEA confidence D; PMID 16771709]
ID1 (DNA-binding protein inhibitor ID-1) induces transcription of PSMD4 [ExTRI; PMID 9235903]
MYB (Transcriptional activator Myb) induces transcription of PSMD4 [ExTRI; PMID 16367951]
MYOD1 (Myoblast determination protein 1) induces transcription of PSMD4 [ExTRI; PMID 9235903]
NCOA1 (Nuclear receptor coactivator 1) induces transcription of PSMD4 [ExTRI; PMID 10454563]
NCOA2 (Nuclear receptor coactivator 2) induces transcription of PSMD4 [ExTRI; PMID 10454563]
NFE2L2 (Nuclear factor erythroid 2-related factor 2) induces transcription of PSMD4 [GEREDB; PMID 19734940]
TADA2A (Transcriptional adapter 2-alpha) induces transcription of PSMD4 [ExTRI; PMID 9792714]
TBP (TATA-box-binding protein) induces transcription of PSMD4 [ExTRI; PMID 9792714]
Transcription factors without a cited paper, each regulates transcription of PSMD4: ETS1, FOS, STAT1, TFAP2C [PAZAR, DoRothEA confidence D]; NFYB [ENCODE-proximal]
Phosphorylation at Thr250 by MAPK8 [KEA; PMID 17570479]